A KEGG organism pathway
Organism: Streptomyces fungicidicus (Prokaryotes > Bacteria > Actinomycetota > Streptomyces)
Projected from a reference pathway through KEGG orthologs, so not all of it need apply to this organism.

[Reaction sequence 1 (genes listed for only part of it)]
1) Acetyl-CoA <=> Malonyl-CoA. ATP + Acetyl-CoA + HCO3- <=> ADP + Orthophosphate + Malonyl-CoA (R00742, EC 6.4.1.2). Catalysed by acetyl-CoA/propionyl-CoA/long-chain acyl-CoA carboxylase, biotin carboxylase, biotin carboxyl carrier protein: CNQ36_22195.
2) Malonyl-CoA => Malonyl-[acyl-carrier protein]. Malonyl-CoA + Acyl-carrier protein <=> CoA + Malonyl-[acyl-carrier protein] (R01626, EC 2.3.1.39). Catalysed by [acyl-carrier-protein] S-malonyltransferase: CNQ36_10145, CNQ36_10875.
3) From the substrate of step 1: Acetyl-CoA => Acetyl-[acyl-carrier protein]. Reaction R01624. No gene is listed for this step.
4) Acetyl-[acyl-carrier protein] + Malonyl-[acyl-carrier protein] => Acetoacetyl-[acp]. Acetyl-[acyl-carrier protein] + Malonyl-[acyl-carrier protein] <=> Acetoacetyl-[acp] + CO2 + Acyl-carrier protein (R04355, EC 2.3.1.179). Catalysed by 3-oxoacyl-[acyl-carrier-protein] synthase II: CNQ36_10215, CNQ36_10225, CNQ36_10340, CNQ36_10345, fabF (CNQ36_10890), CNQ36_24055.
- Alternative to steps 3-4: Acetyl-CoA + Malonyl-[acyl-carrier protein] => Acetoacetyl-[acp]. Acetyl-CoA + Malonyl-[acyl-carrier protein] <=> Acetoacetyl-[acp] + CoA + CO2 (R10707, EC 2.3.1.180). Catalysed by 3-oxoacyl-[acyl-carrier-protein] synthase III: CNQ36_10880, CNQ36_27555.

[Further reactions]
- Acetoacetyl-[acp] <=> (3R)-3-Hydroxybutanoyl-[acyl-carrier protein]. (3R)-3-Hydroxybutanoyl-[acyl-carrier protein] + NADP+ <=> Acetoacetyl-[acp] + NADPH + H+ (R04533, EC 1.1.1.100). Catalysed by 3-oxoacyl-[acyl-carrier protein] reductase: CNQ36_33545, CNQ36_05295, fabG (CNQ36_07760), CNQ36_07875, fabG (CNQ36_10190), CNQ36_20220, CNQ36_21030, CNQ36_26715.
- (3R)-3-Hydroxybutanoyl-[acyl-carrier protein] <=> But-2-enoyl-[acyl-carrier protein]. (3R)-3-Hydroxybutanoyl-[acyl-carrier protein] <=> But-2-enoyl-[acyl-carrier protein] + H2O (R04428, EC 4.2.1.59). Catalysed by 3-hydroxyacyl-[acyl-carrier-protein] dehydratase: CNQ36_10195, CNQ36_10200.
- Butyryl-[acp] + Malonyl-[acyl-carrier protein] => 3-Oxohexanoyl-[acp]. Butyryl-[acp] + Malonyl-[acyl-carrier protein] <=> 3-Oxohexanoyl-[acp] + CO2 + Acyl-carrier protein (R04952, EC 2.3.1.179). Catalysed by 3-oxoacyl-[acyl-carrier-protein] synthase II: CNQ36_10215, CNQ36_10225, CNQ36_10340, CNQ36_10345, fabF, CNQ36_24055.
- 3-Oxohexanoyl-[acp] <=> (3R)-3-Hydroxyhexanoyl-[acyl-carrier protein]. (3R)-3-Hydroxyhexanoyl-[acyl-carrier protein] + NADP+ <=> 3-Oxohexanoyl-[acp] + NADPH + H+ (R04953, EC 1.1.1.100). Catalysed by 3-oxoacyl-[acyl-carrier protein] reductase: CNQ36_33545, CNQ36_05295, fabG, CNQ36_07875, CNQ36_20220, CNQ36_21030, CNQ36_26715.
- (3R)-3-Hydroxyhexanoyl-[acyl-carrier protein] <=> trans-Hex-2-enoyl-[acp]. (3R)-3-Hydroxyhexanoyl-[acyl-carrier protein] <=> trans-Hex-2-enoyl-[acp] + H2O (R04954, EC 4.2.1.59). Catalysed by 3-hydroxyacyl-[acyl-carrier-protein] dehydratase: CNQ36_10195, CNQ36_10200.
- Hexanoyl-[acp] + Malonyl-[acyl-carrier protein] => 3-Oxooctanoyl-[acp]. Hexanoyl-[acp] + Malonyl-[acyl-carrier protein] <=> 3-Oxooctanoyl-[acp] + CO2 + Acyl-carrier protein (R04957, EC 2.3.1.179). Catalysed by 3-oxoacyl-[acyl-carrier-protein] synthase II: CNQ36_10215, CNQ36_10225, CNQ36_10340, CNQ36_10345, fabF, CNQ36_24055.
- 3-Oxooctanoyl-[acp] <=> (3R)-3-Hydroxyoctanoyl-[acyl-carrier protein]. (3R)-3-Hydroxyoctanoyl-[acyl-carrier protein] + NADP+ <=> 3-Oxooctanoyl-[acp] + NADPH + H+ (R04536, EC 1.1.1.100). Catalysed by 3-oxoacyl-[acyl-carrier protein] reductase: CNQ36_33545, CNQ36_05295, fabG, CNQ36_07875, CNQ36_20220, CNQ36_21030, CNQ36_26715.
- (3R)-3-Hydroxyoctanoyl-[acyl-carrier protein] <=> trans-Oct-2-enoyl-[acp]. (3R)-3-Hydroxyoctanoyl-[acyl-carrier protein] <=> trans-Oct-2-enoyl-[acp] + H2O (R04537, EC 4.2.1.59). Catalysed by 3-hydroxyacyl-[acyl-carrier-protein] dehydratase: CNQ36_10195, CNQ36_10200.
- Octanoyl-[acp] + Malonyl-[acyl-carrier protein] => 3-Oxodecanoyl-[acp]. Octanoyl-[acp] + Malonyl-[acyl-carrier protein] <=> 3-Oxodecanoyl-[acp] + CO2 + Acyl-carrier protein (R04960, EC 2.3.1.179). Catalysed by 3-oxoacyl-[acyl-carrier-protein] synthase II: CNQ36_10215, CNQ36_10225, CNQ36_10340, CNQ36_10345, fabF, CNQ36_24055.
- 3-Oxodecanoyl-[acp] <=> (3R)-3-Hydroxydecanoyl-[acyl-carrier protein]. (3R)-3-Hydroxydecanoyl-[acyl-carrier protein] + NADP+ <=> 3-Oxodecanoyl-[acp] + NADPH (R04534, EC 1.1.1.100). Catalysed by 3-oxoacyl-[acyl-carrier protein] reductase: CNQ36_33545, CNQ36_05295, fabG, CNQ36_07875, CNQ36_20220, CNQ36_21030, CNQ36_26715.
- (3R)-3-Hydroxydecanoyl-[acyl-carrier protein] <=> trans-Dec-2-enoyl-[acp]. (3R)-3-Hydroxydecanoyl-[acyl-carrier protein] <=> trans-Dec-2-enoyl-[acp] + H2O (R04535, EC 4.2.1.59). Catalysed by 3-hydroxyacyl-[acyl-carrier-protein] dehydratase: CNQ36_10195, CNQ36_10200.
- Decanoyl-[acp] + Malonyl-[acyl-carrier protein] => 3-Oxododecanoyl-[acp]. Decanoyl-[acp] + Malonyl-[acyl-carrier protein] <=> 3-Oxododecanoyl-[acp] + CO2 + Acyl-carrier protein (R04963, EC 2.3.1.179). Catalysed by 3-oxoacyl-[acyl-carrier-protein] synthase II: CNQ36_10215, CNQ36_10225, CNQ36_10340, CNQ36_10345, fabF, CNQ36_24055.
- 3-Oxododecanoyl-[acp] <=> (3R)-3-Hydroxydodecanoyl-[acyl-carrier protein]. (3R)-3-Hydroxydodecanoyl-[acyl-carrier protein] + NADP+ <=> 3-Oxododecanoyl-[acp] + NADPH + H+ (R04964, EC 1.1.1.100). Catalysed by 3-oxoacyl-[acyl-carrier protein] reductase: CNQ36_33545, CNQ36_05295, fabG, CNQ36_07875, CNQ36_20220, CNQ36_21030, CNQ36_26715.
- (3R)-3-Hydroxydodecanoyl-[acyl-carrier protein] <=> trans-Dodec-2-enoyl-[acp]. (3R)-3-Hydroxydodecanoyl-[acyl-carrier protein] <=> trans-Dodec-2-enoyl-[acp] + H2O (R04965, EC 4.2.1.59). Catalysed by 3-hydroxyacyl-[acyl-carrier-protein] dehydratase: CNQ36_10195, CNQ36_10200.
- Dodecanoyl-[acyl-carrier protein] + Malonyl-[acyl-carrier protein] => 3-Oxotetradecanoyl-[acp]. Dodecanoyl-[acyl-carrier protein] + Malonyl-[acyl-carrier protein] <=> 3-Oxotetradecanoyl-[acp] + CO2 + Acyl-carrier protein (R04726, EC 2.3.1.179). Catalysed by 3-oxoacyl-[acyl-carrier-protein] synthase II: CNQ36_10215, CNQ36_10225, CNQ36_10340, CNQ36_10345, fabF, CNQ36_24055.
- 3-Oxotetradecanoyl-[acp] <=> (3R)-3-Hydroxytetradecanoyl-[acyl-carrier protein]. (3R)-3-Hydroxytetradecanoyl-[acyl-carrier protein] + NADP+ <=> 3-Oxotetradecanoyl-[acp] + NADPH + H+ (R04566, EC 1.1.1.100). Catalysed by 3-oxoacyl-[acyl-carrier protein] reductase: CNQ36_33545, CNQ36_05295, fabG, CNQ36_07875, CNQ36_20220, CNQ36_21030, CNQ36_26715.
- (3R)-3-Hydroxytetradecanoyl-[acyl-carrier protein] <=> trans-Tetradec-2-enoyl-[acp]. (3R)-3-Hydroxytetradecanoyl-[acyl-carrier protein] <=> trans-Tetradec-2-enoyl-[acp] + H2O (R04568, EC 4.2.1.59). Catalysed by 3-hydroxyacyl-[acyl-carrier-protein] dehydratase: CNQ36_10195, CNQ36_10200.
- Tetradecanoyl-[acp] + Malonyl-[acyl-carrier protein] => 3-Oxohexadecanoyl-[acp]. Tetradecanoyl-[acp] + Malonyl-[acyl-carrier protein] <=> 3-Oxohexadecanoyl-[acp] + CO2 + Acyl-carrier protein (R04968, EC 2.3.1.179). Catalysed by 3-oxoacyl-[acyl-carrier-protein] synthase II: CNQ36_10215, CNQ36_10225, CNQ36_10340, CNQ36_10345, fabF, CNQ36_24055.
- 3-Oxohexadecanoyl-[acp] <=> (3R)-3-Hydroxypalmitoyl-[acyl-carrier protein]. (3R)-3-Hydroxypalmitoyl-[acyl-carrier protein] + NADP+ <=> 3-Oxohexadecanoyl-[acp] + NADPH + H+ (R04543, EC 1.1.1.100). Catalysed by 3-oxoacyl-[acyl-carrier protein] reductase: CNQ36_33545, CNQ36_05295, fabG, CNQ36_07875, CNQ36_20220, CNQ36_21030, CNQ36_26715.
- (3R)-3-Hydroxypalmitoyl-[acyl-carrier protein] <=> trans-Hexadec-2-enoyl-[acp]. (3R)-3-Hydroxypalmitoyl-[acyl-carrier protein] <=> trans-Hexadec-2-enoyl-[acp] + H2O (R04544, EC 4.2.1.59). Catalysed by 3-hydroxyacyl-[acyl-carrier-protein] dehydratase: CNQ36_10195, CNQ36_10200.
- Hexadecanoic acid => Palmitoyl-CoA. ATP + Hexadecanoic acid + CoA <=> AMP + Palmitoyl-CoA + Diphosphate (R01280, EC 6.2.1.3). Catalysed by long-chain-fatty-acid---CoA ligase: CNQ36_32220, CNQ36_02050, CNQ36_09505, CNQ36_11610, CNQ36_20230, CNQ36_27510.
- Acyl-[acyl-carrier protein] + Malonyl-[acyl-carrier protein] => 3-Oxoacyl-[acyl-carrier protein]. Acyl-[acyl-carrier protein] + Malonyl-[acyl-carrier protein] <=> 3-Oxoacyl-[acyl-carrier protein] + CO2 + Acyl-carrier protein (R02768, EC 2.3.1.179). Catalysed by 3-oxoacyl-[acyl-carrier-protein] synthase II: CNQ36_10215, CNQ36_10225, CNQ36_10340, CNQ36_10345, fabF, CNQ36_24055.
- 3-Oxoacyl-[acyl-carrier protein] <=> (3R)-3-Hydroxyacyl-[acyl-carrier protein]. (3R)-3-Hydroxyacyl-[acyl-carrier protein] + NADP+ <=> 3-Oxoacyl-[acyl-carrier protein] + NADPH + H+ (R02767, EC 1.1.1.100). Catalysed by 3-oxoacyl-[acyl-carrier protein] reductase: CNQ36_33545, CNQ36_05295, fabG, CNQ36_07875, CNQ36_20220, CNQ36_21030, CNQ36_26715.
- (3R)-3-Hydroxyacyl-[acyl-carrier protein] <=> trans-2,3-Dehydroacyl-[acyl-carrier protein]. (3R)-3-Hydroxyacyl-[acyl-carrier protein] <=> trans-2,3-Dehydroacyl-[acyl-carrier protein] + H2O (R10208, EC 4.2.1.59). Catalysed by 3-hydroxyacyl-[acyl-carrier-protein] dehydratase: CNQ36_10195, CNQ36_10200.
- Hexadecanoyl-[acp] + Malonyl-[acyl-carrier protein] => 3-Oxostearoyl-[acp]. Hexadecanoyl-[acp] + Malonyl-[acyl-carrier protein] <=> 3-Oxostearoyl-[acp] + Acyl-carrier protein + CO2 (R07762, EC 2.3.1.179). Catalysed by 3-oxoacyl-[acyl-carrier-protein] synthase II: CNQ36_10215, CNQ36_10225, CNQ36_10340, CNQ36_10345, fabF, CNQ36_24055.
- 3-Oxostearoyl-[acp] <=> (3R)-3-Hydroxyoctadecanoyl-[acyl-carrier protein]. 3-Oxostearoyl-[acp] + NADPH + H+ <=> (3R)-3-Hydroxyoctadecanoyl-[acyl-carrier protein] + NADP+ (R07763, EC 1.1.1.100). Catalysed by 3-oxoacyl-[acyl-carrier protein] reductase: CNQ36_33545, CNQ36_05295, fabG, CNQ36_07875, CNQ36_20220, CNQ36_21030, CNQ36_26715.
- (3R)-3-Hydroxyoctadecanoyl-[acyl-carrier protein] <=> (2E)-Octadecenoyl-[acp]. (3R)-3-Hydroxyoctadecanoyl-[acyl-carrier protein] <=> (2E)-Octadecenoyl-[acp] + H2O (R07764, EC 2.3.1.-, 4.2.1.-). Catalysed by 3-hydroxyacyl-[acyl-carrier-protein] dehydratase: CNQ36_10195, CNQ36_10200.
- Octadecanoyl-[acyl-carrier protein] => Oleoyl-[acyl-carrier protein]. Octadecanoyl-[acyl-carrier protein] + 2 Reduced ferredoxin + Oxygen + 2 H+ <=> Oleoyl-[acyl-carrier protein] + 2 Oxidized ferredoxin + 2 H2O (R03370, EC 1.14.19.2). Catalysed by acyl-[acyl-carrier protein] desaturase: CNQ36_30815.
- Hexadecanoyl-[acp] => Hexadecenoyl-[acyl-carrier protein]. Hexadecanoyl-[acp] + 2 Reduced ferredoxin + Oxygen + 2 H+ <=> Hexadecenoyl-[acyl-carrier protein] + 2 Oxidized ferredoxin + 2 H2O (R08161, EC 1.14.19.2). Catalysed by acyl-[acyl-carrier protein] desaturase: CNQ36_30815.
- Long-chain fatty acid => Long-chain acyl-CoA. ATP + Long-chain fatty acid + CoA <=> AMP + Diphosphate + Long-chain acyl-CoA (R00390, EC 6.2.1.3). Catalysed by long-chain-fatty-acid---CoA ligase: CNQ36_32220, CNQ36_02050, CNQ36_09505, CNQ36_11610, CNQ36_20230, CNQ36_27510.

[Compounds on the reference map, across all species]
Acetyl-CoA; Malonyl-CoA; Palmitoyl-CoA; Acyl-[acyl-carrier protein]; Acyl-carrier protein; Hexadecanoic acid; Malonate; Long-chain fatty acid; 3-Oxoacyl-[acyl-carrier protein]; trans-2,3-Dehydroacyl-[acyl-carrier protein]; (9Z)-Octadecenoic acid; Oleoyl-[acyl-carrier protein]; Malonyl-[acyl-carrier protein]; (3R)-3-Hydroxyacyl-[acyl-carrier protein]; Octadecanoic acid; Decanoic acid; Dodecanoic acid; Long-chain acyl-CoA; Acetyl-[acyl-carrier protein]; Octadecanoyl-[acyl-carrier protein]; cis-Dec-3-enoyl-[acp]; But-2-enoyl-[acyl-carrier protein]; (3R)-3-Hydroxybutanoyl-[acyl-carrier protein]; (3R)-3-Hydroxydecanoyl-[acyl-carrier protein]; (3R)-3-Hydroxyoctanoyl-[acyl-carrier protein]; (3R)-3-Hydroxypalmitoyl-[acyl-carrier protein]; (3R)-3-Hydroxytetradecanoyl-[acyl-carrier protein]; Dodecanoyl-[acyl-carrier protein]; Acetoacetyl-[acp]; Butyryl-[acp]; 3-Oxohexanoyl-[acp]; (3R)-3-Hydroxyhexanoyl-[acyl-carrier protein]; trans-Hex-2-enoyl-[acp]; Hexanoyl-[acp]; 3-Oxooctanoyl-[acp]; trans-Oct-2-enoyl-[acp]; Octanoyl-[acp]; 3-Oxodecanoyl-[acp]; trans-Dec-2-enoyl-[acp]; Decanoyl-[acp]; 3-Oxododecanoyl-[acp]; (3R)-3-Hydroxydodecanoyl-[acyl-carrier protein]; trans-Dodec-2-enoyl-[acp]; 3-Oxotetradecanoyl-[acp]; trans-Tetradec-2-enoyl-[acp]; Tetradecanoyl-[acp]; 3-Oxohexadecanoyl-[acp]; trans-Hexadec-2-enoyl-[acp]; Hexadecanoyl-[acp]; Octanoic acid; Tetradecanoic acid; (9Z)-Hexadecenoic acid; 3-Oxostearoyl-[acp]; (3R)-3-Hydroxyoctadecanoyl-[acyl-carrier protein]; (2E)-Octadecenoyl-[acp]; Hexadecenoyl-[acyl-carrier protein]; Long-chain acyl-[acyl-carrier protein]; n-7 Unsaturated acyl-[acyl-carrier protein]

The pathway described above: Fatty acid biosynthesis - Streptomyces fungicidicus
KEGG pathway sfug00061
Class: Metabolism > Lipid metabolism

[Modules complete in this genome]
- beta-Oxidation, acyl-CoA synthesis (M00086)

[Related pathways]
- Citrate cycle (TCA cycle); Fatty acid degradation; beta-Alanine metabolism; Glycerolipid metabolism; Glycerophospholipid metabolism; Pyruvate metabolism; Lipoic acid metabolism
